Fructose and mannose metabolism - Deinococcus radiophilus
KEGG pathway drd00051
Organism: Deinococcus radiophilus (Prokaryotes > Bacteria > Deinococcota > Deinococcus)
Derived from the reference map by orthology, which does not show that the pathway is active here.
Class: Metabolism > Carbohydrate metabolism

Reactions:
- D-Fructose 6-phosphate => D-Fructose 1,6-bisphosphate. ATP + D-Fructose 6-phosphate <=> ADP + D-Fructose 1,6-bisphosphate (R00756, EC 2.7.1.11). Catalysed by 6-phosphofructokinase 1: pfkA (LMT64_05345).
- D-Fructose 1,6-bisphosphate => D-Fructose 6-phosphate. D-Fructose 1,6-bisphosphate + H2O <=> D-Fructose 6-phosphate + Orthophosphate (R00762, EC 3.1.3.11). Catalysed by fructose-1,6-bisphosphatase II: glpX (LMT64_08945).
- D-Fructose 1,6-bisphosphate <=> D-Glyceraldehyde 3-phosphate. D-Fructose 1,6-bisphosphate <=> Glycerone phosphate + D-Glyceraldehyde 3-phosphate (R01068, EC 4.1.2.13). Catalysed by fructose-bisphosphate aldolase, class II: fba (LMT64_09825).
- D-Glyceraldehyde 3-phosphate <=> Glycerone phosphate (R01015, EC 5.3.1.1). Catalysed by triosephosphate isomerase (TIM): tpiA (LMT64_04260).
- D-Fructose 1-phosphate <=> Glycerone phosphate + D-Glyceraldehyde (R02568, EC 4.1.2.13). Catalysed by fructose-bisphosphate aldolase, class II: fba.
- D-Fructose 1-phosphate => D-Fructose 1,6-bisphosphate. ATP + D-Fructose 1-phosphate <=> ADP + D-Fructose 1,6-bisphosphate (R13203, EC 2.7.1.56). Catalysed by 1-phosphofructokinase: pfkB (LMT64_11560).
- D-Fructose => D-Fructose 1-phosphate. Protein N(pi)-phospho-L-histidine + D-Fructose <=> Protein histidine + D-Fructose 1-phosphate (R03232, EC 2.7.1.202). Catalysed by fructose PTS system EIIBC or EIIC component: LMT64_11565.
- D-Mannitol 1-phosphate <=> D-Fructose 6-phosphate. D-Mannitol 1-phosphate + NAD+ <=> D-Fructose 6-phosphate + NADH + H+ (R00758, EC 1.1.1.17). Catalysed by mannitol-1-phosphate 5-dehydrogenase: LMT64_08390.
- Mannitol => D-Mannitol 1-phosphate. Protein N(pi)-phospho-L-histidine + Mannitol <=> Protein histidine + D-Mannitol 1-phosphate (R02704, EC 2.7.1.197). Catalysed by mannitol PTS system EIICBA or EIICB component: LMT64_08385.
